MapMan bin: Lipid metabolism > fatty acid metabolism > citrate shuttle > cytosolic NADP-dependent malic enzyme
Species: Physcomitrium patens
Database: MapMan bin assignment (MapMan store resource 542)
Identifier: 5.1.1.4
Parent bin: Lipid metabolism > fatty acid metabolism > citrate shuttle

Genes assigned to this bin (3):
- pp3c1_9600v3.1
- pp3c3_3290v3.1
- pp3c7_17220v3.1
